Organism: Solanum lycopersicum
Source: TomatoCyc table of 20230103 (computationally predicted pathway/genome database)

Steps:
1. a homogalacturonan + UDP-α-D-galacturonate => a homogalacturonan + UDP (EC 2.4.1.43)
   enzyme: UDP-D-galacturonate:1,4-a-poly-D-galacturonate 4-a-D-galacturonosyltransferase, encoded by Solyc01g093970.4, Solyc01g100210.3, Solyc01g112210.3, Solyc02g065530.5, Solyc02g067060.3, Solyc02g087350.3, Solyc02g088630.4, Solyc02g089440.3, Solyc02g089880.4, Solyc03g013630.4, Solyc03g114810.3, Solyc04g015270.3, Solyc04g064490.3, Solyc04g079860.1, Solyc05g006510.3, Solyc05g009820.5, Solyc06g008910.2, Solyc06g083310.3, Solyc07g005360.3, Solyc07g055930.3, Solyc07g064050.3, Solyc09g059320.3, Solyc09g059330.3, Solyc09g074080.3, Solyc09g075560.1, Solyc10g006500.4, Solyc10g017600.3, Solyc10g074650.2, Solyc12g010200.2
2. S-adenosyl-L-methionine + a homogalacturonan => methyl-esterified homogalacturonan + S-adenosyl-L-homocysteine + H+ (EC 2.1.1)
   no enzyme is linked to this step in the database

Genes (29): Solyc01g093970, Solyc01g100210, Solyc01g112210, Solyc02g065530, Solyc02g067060, Solyc02g087350, Solyc02g088630, Solyc02g089440, Solyc02g089880, Solyc03g013630, Solyc03g114810, Solyc04g015270, Solyc04g064490, Solyc04g079860, Solyc05g006510, Solyc05g009820, Solyc06g008910, Solyc06g083310, Solyc07g005360, Solyc07g055930, Solyc07g064050, Solyc09g059320, Solyc09g059330, Solyc09g074080, Solyc09g075560, Solyc10g006500, Solyc10g017600, Solyc10g074650, Solyc12g010200

Pathway name: homogalacturonan biosynthesis

Identifier: PWY-1061
Synonyms: pectin biosynthesis
Pathway class: Primary Cell Wall; Polysaccharide Biosynthesis
Linked pathways: UDP-α-D-galacturonate -> UDP-α-D-galacturonate biosynthesis II (from D-galacturonate) -> UDP-α-D-galacturonate biosynthesis I (from UDP-D-glucuronate)
Evidence in the reference record: experimental
References: PMID 11554482, 11553763, 10482684, 10805450, 15563616

Summary (from the reference record of this pathway):
Homogalacturonan (HGA) is a linear chain of 1,4-linked a-D-galacturonic acid residues in which some of the carboxyl groups are methyl esterified. HGA accounts for up to 60% of the pectin found in primary cell walls of all plants. To synthesize HGA, UDP-galacturonate is formed from UDP-glucuronate in the cytosol. UDP- galacturonate is then transported into the Golgi by a proposed UDP- galacturonate:UMP antiporter. The galacturonate residue is transferred onto a growing HGA chain. Some of the newly added galacturonate residues are methyl esterifed at the C-6 carboxyl group. Vesicles containing the newly synthesized HGA are targeted to and fuse with the plasmamembrane thereby releasing the HGA into the exocellular space for subsequent incorporation into the wall.
